Carbohydrates and related molecules in Nitrosovibrio tenuis Nv1
Subsystem of EMBL GEMs Nitrosovibrio tenuis Nv1, a genome-scale metabolic model of Nitrosovibrio tenuis Nv1. It holds 4 reactions and 2 genes.
The model file names no subsystems; reactions are grouped by the subsystem or pathway that their identifiers have in BiGG, VMH, KEGG or MetaCyc, so a group may be only a fragment of its pathway.

- 2 Glyoxylate + H+ -> CO2 + 2 Hydroxy 3 oxopropanoate in the cytosol. Glyoxalate carboligase (EC 4.1.1.47), encoded by WP_090828780.1.
- (R)-Glycerate + NAD+ <-> H+ + NADH + 2 Hydroxy 3 oxopropanoate in the cytosol. 2 hydroxy 3 oxopropionate reductase  NAD (EC 1.1.1, 1.1.1.60), no gene assigned.
- ATP + 2-Inosose -> ADP + Dihydroxyacetone phosphate + 2 H+ + Malonate semialdehyde in the cytosol. Inositol catabolic reactions  lumped, no gene assigned.
- 2 H2O + Dextrin -> 2 D-Glucose in the cytosol. Maltodextrin glucosidase  dextrin, encoded by WP_090828812.1.